Urea cycle in Salimicrobium halophilum

Class: Nitrogen metabolism. Proteins placed by automatic annotation (unreviewed entries).

Sub-pathway: L-ornithine and urea from L-arginine
Step 1 of 1: arginase (EC 3.5.3.1). Genes: SAMN04490247_3252 (A0A1G8WN21)
  L-arginine + H2O = urea + L-ornithine [RHEA:20569]
